EMBL GEMs Devosia psychrophila Cr7 05: Transport, Inner Membrane
Organism: Devosia psychrophila Cr7 05
114 reactions and 113 genes.
The model file names no subsystems; reactions are grouped by the subsystem or pathway that their identifiers have in BiGG, VMH, KEGG or MetaCyc, so a group may be only a fragment of its pathway.

reaction | equation | compartment | EC | gene rule | PMID
2-Acyl-sn-glycero-3-phosphoethanolamine (n-C12:0) transporter via facilitated diffusion (periplasm) | 2-Acyl-sn-glycero-3-phosphoethanolamine (n-C12:0) [periplasm] -> 2-Acyl-sn-glycero-3-phosphoethanolamine (n-C12:0) [cytosol] | several | - | - | -
2-Acyl-sn-glycero-3-phosphoethanolamine (n-C14:1) transporter via facilitated diffusion (periplasm) | 2-Acyl-sn-glycero-3-phosphoethanolamine (n-C14:1) [periplasm] -> 2-Acyl-sn-glycero-3-phosphoethanolamine (n-C14:1) [cytosol] | several | - | - | -
2-Acyl-sn-glycero-3-phosphoethanolamine (n-C16:0) transporter via facilitated diffusion (periplasm) | 2-Acyl-sn-glycero-3-phosphoethanolamine (n-C16:0) [periplasm] -> 2-Acyl-sn-glycero-3-phosphoethanolamine (n-C16:0) [cytosol] | several | - | - | -
2-Acyl-sn-glycero-3-phosphoethanolamine (n-C16:1) transporter via facilitated diffusion (periplasm) | 2-Acyl-sn-glycero-3-phosphoethanolamine (n-C16:1) [periplasm] -> 2-Acyl-sn-glycero-3-phosphoethanolamine (n-C16:1) [cytosol] | several | - | - | -
2-Acyl-sn-glycero-3-phosphoethanolamine (n-C18:0) transporter via facilitated diffusion (periplasm) | 2-Acyl-sn-glycero-3-phosphoethanolamine (n-C18:0) [periplasm] -> 2-Acyl-sn-glycero-3-phosphoethanolamine (n-C18:0) [cytosol] | several | - | - | -
2-Acyl-sn-glycero-3-phosphoethanolamine (n-C18:1) transporter via facilitated diffusion (periplasm) | 2-Acyl-sn-glycero-3-phosphoethanolamine (n-C18:1) [periplasm] -> 2-Acyl-sn-glycero-3-phosphoethanolamine (n-C18:1) [cytosol] | several | - | - | -
2-Acyl-sn-glycero-3-phosphoglycerol (n-C14:0) transporter via facilitated diffusion (periplasm) | 2-Acyl-sn-glycero-3-phosphoglycerol (n-C14:0) [periplasm] -> 2-Acyl-sn-glycero-3-phosphoglycerol (n-C14:0) [cytosol] | several | - | - | -
2DHGLCNkt tpp | H+ [periplasm] + 2-Dehydro-D-gluconate [periplasm] -> H+ [cytosol] + 2-Dehydro-D-gluconate [cytosol] | several | - | - | -
4-hydroxybenzoaldehyde transport in via proton symport  (periplasm) | H+ [periplasm] + 4-Hydroxybenzaldehyde [periplasm] -> H+ [cytosol] + 4-Hydroxybenzaldehyde [cytosol] | several | - | - | -
4 hydroxyphenylacetate transport in via proton symport periplasm | H+ [periplasm] + 4-Hydroxyphenylacetate [periplasm] -> H+ [cytosol] + 4-Hydroxyphenylacetate [cytosol] | several | - | WP_046172131.1 | -
O-Acetyl-L-serine export via facilitated transport | O-Acetyl-L-serine [cytosol] -> O-Acetyl-L-serine [periplasm] | several | - | WP_046170588.1 | -
D-alanyl-D-alanine (DalaDala) transport via ABC system (periplasm) | ATP [cytosol] + H2O [cytosol] + D-Alanyl-D-alanine [periplasm] -> ADP [cytosol] + D-Alanyl-D-alanine [cytosol] + H+ [cytosol] + Phosphate [cytosol] | several | - | (WP_046170520.1 and WP_046172233.1 and WP_046172235.1 and WP_046172236.1 and WP_082102249.1) or (WP_046170520.1 and WP_046172235.1 and WP_046172236.1 and WP_082102013.1 and WP_082102249.1) or (WP_046170729.1 and WP_046171538.1 and WP_046172642.1 and WP_046172644.1 and WP_082102282.1) | -
L-arabinose transport via proton antiport (periplasm) | L-Arabinose [cytosol] + H+ [periplasm] -> H+ [cytosol] + L-Arabinose [periplasm] | several | - | WP_046172775.1 | -
L-arginine transport via ABC system (periplasm) | ATP [cytosol] + H2O [cytosol] + L-Arginine [periplasm] -> ADP [cytosol] + L-Arginine [cytosol] + H+ [cytosol] + Phosphate [cytosol] | several | 3.6.3.21 | (WP_046169555.1 and WP_046172181.1) or (WP_046171865.1 and WP_046171866.1 and WP_046171867.1 and WP_046171868.1) or (WP_046171865.1 and WP_046171866.1 and WP_046171868.1 and WP_052952856.1) or (WP_046171990.1 and WP_046171992.1 and WP_046171993.1 and WP_082102211.1) | -
Arginine/ornithine antiporter (periplasm) | Ornithine [cytosol] + L-Arginine [periplasm] <-> L-Arginine [cytosol] + Ornithine [periplasm] | several | - | WP_074797742.1 | -
Ornithine transport via ABC system (periplasm) | ATP [cytosol] + H2O [cytosol] + Ornithine [periplasm] -> ADP [cytosol] + H+ [cytosol] + Ornithine [cytosol] + Phosphate [cytosol] | several | 3.6.3.21 | (WP_046171865.1 and WP_046171866.1 and WP_046171867.1 and WP_046171868.1) or (WP_046171865.1 and WP_046171866.1 and WP_046171868.1 and WP_052952856.1) | -
L-aspartate transport via ABC system (periplasm) | ATP [cytosol] + H2O [cytosol] + L-Aspartate [periplasm] -> ADP [cytosol] + L-Aspartate [cytosol] + H+ [cytosol] + Phosphate [cytosol] | several | 3.6.3.21 | WP_046171990.1 and WP_046171992.1 and WP_046171993.1 and WP_082102211.1 | -
Butanol transport via proton symport (periplasm) | H+ [periplasm] + Butanol [periplasm] <-> H+ [cytosol] + Butanol [cytosol] | several | - | - | -
Butyrate transport via proton symport, reversible (periplasm) | Butyrate (n-C4:0) [periplasm] + H+ [periplasm] <-> Butyrate (n-C4:0) [cytosol] + H+ [cytosol] | several | - | - | -
Cadmium (Cd+2) transport out via proton antiport (periplasm) | Cadmium [cytosol] + H+ [periplasm] + Potassium [periplasm] -> H+ [cytosol] + Potassium [cytosol] + Cadmium [periplasm] | several | - | WP_046169450.1 and WP_046169955.1 and WP_046171173.1 and WP_074797345.1 | -
L-Cysteinylglycine (Cys-Gly) transport via ABC system (periplasm) | ATP [cytosol] + H2O [cytosol] + Cys-Gly [periplasm] -> ADP [cytosol] + Cys-Gly [cytosol] + H+ [cytosol] + Phosphate [cytosol] | several | - | (WP_046170520.1 and WP_046172233.1 and WP_046172235.1 and WP_046172236.1 and WP_082102249.1) or (WP_046170520.1 and WP_046172235.1 and WP_046172236.1 and WP_082102013.1 and WP_082102249.1) | -
Choline transport via ABC system (periplasm) | ATP [cytosol] + H2O [cytosol] + Choline [periplasm] -> ADP [cytosol] + Choline [cytosol] + H+ [cytosol] + Phosphate [cytosol] | several | - | WP_046170166.1 and WP_046170167.1 and WP_046170168.1 and WP_046170227.1 | -
CO2 transporter via diffusion (periplasm) | CO2 [periplasm] <-> CO2 [cytosol] | several | - | none (spontaneous) | -
Cobalt transport out via proton antiporter (periplasm) | Co2+ [cytosol] + H+ [periplasm] + Potassium [periplasm] -> H+ [cytosol] + Potassium [cytosol] + Co2+ [periplasm] | several | - | WP_046169450.1 and WP_046169955.1 and WP_046171173.1 and WP_074797345.1 | -
Chromate transport via ABC system (periplasm) | ATP [cytosol] + H2O [cytosol] + Chromate [periplasm] -> ADP [cytosol] + H+ [cytosol] + Phosphate [cytosol] + Chromate [cytosol] | several | - | WP_046172636.1 and WP_046172637.1 and WP_046172638.1 and WP_046172701.1 | -
D-arabinose transport via proton antiport (periplasm) | H+ [periplasm] + D Arabinose [cytosol] -> H+ [cytosol] + D Arabinose [periplasm] | several | - | WP_046170189.1 or WP_046172775.1 | -
1-deoxy-d-xyluose transport | H+ [periplasm] + 1-deoxy-D-xylulose [periplasm] -> 1-deoxy-D-xylulose [cytosol] + H+ [cytosol] | several | - | - | -
Ethanol reversible transport via diffusion (periplasm) | Ethanol [periplasm] <-> Ethanol [cytosol] | several | - | none (spontaneous) | -
Fatty-acid--CoA ligase (isobutanoate transport via vectoral Co-A coupling) | ATP [cytosol] + CoA [cytosol] + H+ [periplasm] + Isobutyrate [periplasm] -> AMP [cytosol] + H+ [cytosol] + Diphosphate [cytosol] + Isobutyryl-CoA [cytosol] | several | - | - | -
Iron(II) transport out via antiport (periplasm) | Fe2+ [cytosol] + H+ [periplasm] + Potassium [periplasm] -> H+ [cytosol] + Potassium [cytosol] + Fe2+ [periplasm] | several | - | WP_046169450.1 and WP_046169955.1 and WP_046171173.1 and WP_074797345.1 | -
Enterochelin transport2 via ABC system periplasm | ATP [cytosol] + Enterochelin [cytosol] + H2O [cytosol] -> ADP [cytosol] + H+ [cytosol] + Phosphate [cytosol] + Enterochelin [periplasm] | several | - | WP_046169811.1 | -
Sn-glycerol-3-phosphocholine transport via ABC system (periplasm) | ATP [cytosol] + H2O [cytosol] + Sn-Glycero-3-phosphocholine [periplasm] -> ADP [cytosol] + Sn-Glycero-3-phosphocholine [cytosol] + H+ [cytosol] + Phosphate [cytosol] | several | - | (WP_046169175.1 and WP_046169176.1 and WP_046169177.1 and WP_046171158.1) or (WP_046169175.1 and WP_046169176.1 and WP_046169177.1 and WP_046172082.1) or (WP_046169175.1 and WP_046169176.1 and WP_046169177.1 and WP_046172091.1) | -
Sn-glycerol-3-phosphoethanolamine transport via ABC system (periplasm) | ATP [cytosol] + H2O [cytosol] + Sn-Glycero-3-phosphoethanolamine [periplasm] -> ADP [cytosol] + Sn-Glycero-3-phosphoethanolamine [cytosol] + H+ [cytosol] + Phosphate [cytosol] | several | - | (WP_046169175.1 and WP_046169176.1 and WP_046169177.1 and WP_046171158.1) or (WP_046169175.1 and WP_046169176.1 and WP_046169177.1 and WP_046172082.1) or (WP_046169175.1 and WP_046169176.1 and WP_046169177.1 and WP_046172091.1) | -
Sn-glycerol-3-phosphoglycerol transport via ABC system (periplasm) | ATP [cytosol] + H2O [cytosol] + Glycerophosphoglycerol [periplasm] -> ADP [cytosol] + Glycerophosphoglycerol [cytosol] + H+ [cytosol] + Phosphate [cytosol] | several | - | (WP_046169175.1 and WP_046169176.1 and WP_046169177.1 and WP_046171158.1) or (WP_046169175.1 and WP_046169176.1 and WP_046169177.1 and WP_046172082.1) or (WP_046169175.1 and WP_046169176.1 and WP_046169177.1 and WP_046172091.1) | -
D-galactose transport via ABC system (periplasm) | ATP [cytosol] + H2O [cytosol] + D-Galactose [periplasm] -> ADP [cytosol] + D-Galactose [cytosol] + H+ [cytosol] + Phosphate [cytosol] | several | 3.6.3.17 | (WP_046172906.1 and WP_046172907.1 and WP_046172930.1) or (WP_046170800.1 and WP_046170801.1 and WP_046170892.1 and WP_046170893.1) or (WP_046170800.1 and WP_046170801.1 and WP_046170893.1 and WP_046171938.1) | -
D-glucose transport via ABC system (periplasm) | ATP [cytosol] + H2O [cytosol] + D-Glucose [periplasm] -> ADP [cytosol] + D-Glucose [cytosol] + H+ [cytosol] + Phosphate [cytosol] | several | 3.6.3.17 | (WP_046172906.1 and WP_046172907.1 and WP_046172930.1) or (WP_046171432.1 and WP_046171460.1 and WP_046172051.1 and WP_082102218.1) | -
L-glutamate transport via ABC system (periplasm) | ATP [cytosol] + H2O [cytosol] + L-Glutamate [periplasm] -> ADP [cytosol] + L-Glutamate [cytosol] + H+ [cytosol] + Phosphate [cytosol] | several | 3.6.3.21 | WP_046171990.1 and WP_046171992.1 and WP_046171993.1 and WP_082102211.1 | -
L-glutamate transport via proton symport, reversible (periplasm) | L-Glutamate [periplasm] + H+ [periplasm] <-> L-Glutamate [cytosol] + H+ [cytosol] | several | - | WP_046169557.1 and WP_046171515.1 and WP_046171516.1 | -
Glycine betaine transport via ABC system (periplasm) | ATP [cytosol] + H2O [cytosol] + Glycine betaine [periplasm] -> ADP [cytosol] + Glycine betaine [cytosol] + H+ [cytosol] + Phosphate [cytosol] | several | - | (WP_046171639.1 and WP_046171640.1 and WP_046171641.1) or (WP_046170166.1 and WP_046170167.1 and WP_046170168.1 and WP_046170227.1) | -
Sn-Glycerol 2-phosphate transport via ABC system (periplasm) | ATP [cytosol] + H2O [cytosol] + Glycerol 2-phosphate [periplasm] -> ADP [cytosol] + Glycerol 2-phosphate [cytosol] + H+ [cytosol] + Phosphate [cytosol] | several | - | (WP_046169175.1 and WP_046169176.1 and WP_046169177.1 and WP_046171158.1) or (WP_046169175.1 and WP_046169176.1 and WP_046169177.1 and WP_046172091.1) | -
Sn-Glycerol 3-phosphate transport via ABC system (periplasm) | ATP [cytosol] + H2O [cytosol] + Glycerol 3-phosphate [periplasm] -> ADP [cytosol] + Glycerol 3-phosphate [cytosol] + H+ [cytosol] + Phosphate [cytosol] | several | 3.6.3.20 | (WP_046169175.1 and WP_046169176.1 and WP_046169177.1 and WP_046171158.1) or (WP_046169175.1 and WP_046169176.1 and WP_046169177.1 and WP_046172082.1) or (WP_046169175.1 and WP_046169176.1 and WP_046169177.1 and WP_046172091.1) | -
Glycerol transport via channel (periplasm) | Glycerol [cytosol] <-> Glycerol [periplasm] | several | - | none (spontaneous) | -
H2O transport via diffusion (periplasm) | H2O [periplasm] <-> H2O [cytosol] | several | - | WP_046170441.1 (can also be spontaneous) | -
L-histidine transport via ABC system (periplasm) | ATP [cytosol] + H2O [cytosol] + L-Histidine [periplasm] -> ADP [cytosol] + H+ [cytosol] + L-Histidine [cytosol] + Phosphate [cytosol] | several | 3.6.3.21 | (WP_046169555.1 and WP_046172181.1) or (WP_046171550.1 and WP_046171865.1 and WP_046171866.1 and WP_046171868.1) or (WP_046171865.1 and WP_046171866.1 and WP_046171867.1 and WP_046171868.1) or (WP_046171865.1 and WP_046171866.1 and WP_046171868.1 and WP_052952856.1) or (WP_046171990.1 and WP_046171992.1 and WP_046171993.1 and WP_082102211.1) | -
H+/K+ gastric/non-gastric P-ATPase and ABC ATPase (periplasm) | ATP [cytosol] + H2O [cytosol] + Potassium [periplasm] -> ADP [cytosol] + Potassium [cytosol] + Phosphate [cytosol] + H+ [periplasm] | several | 3.6.3.12 | WP_046172653.1 and WP_046172654.1 and WP_046172655.1 | -
L-homoserineserine efflux via proton symport | L-Homoserine [cytosol] + H+ [periplasm] -> H+ [cytosol] + L-Homoserine [periplasm] | several | - | WP_046169002.1 or WP_082102156.1 | -
L-isoleucine transport via ABC system (periplasm) | ATP [cytosol] + H2O [cytosol] + L-Isoleucine [periplasm] -> ADP [cytosol] + H+ [cytosol] + L-Isoleucine [cytosol] + Phosphate [cytosol] | several | - | WP_046171990.1 and WP_046171992.1 and WP_046171993.1 and WP_082102211.1 | -
Lactose transport via proton aniport (periplasm) | Lactose [cytosol] + H+ [periplasm] -> H+ [cytosol] + Lactose [periplasm] | several | - | WP_046172775.1 | -
L-leucine transport via ABC system (periplasm) | ATP [cytosol] + H2O [cytosol] + L-Leucine [periplasm] -> ADP [cytosol] + H+ [cytosol] + L-Leucine [cytosol] + Phosphate [cytosol] | several | - | (WP_046169020.1 and WP_046171167.1 and WP_046171168.1 and WP_046171369.1) or (WP_046171990.1 and WP_046171992.1 and WP_046171993.1 and WP_082102211.1) | -
Methanol reversible transport via diffusion (periplasm) | Methanol [periplasm] <-> Methanol [cytosol] | several | - | none (spontaneous) | -
Methanesulfonate transport via ABC system (periplasm) | ATP [cytosol] + H2O [cytosol] + Methanesulfonate [periplasm] -> ADP [cytosol] + H+ [cytosol] + Methanesulfonate [cytosol] + Phosphate [cytosol] | several | - | - | -
Nickel transport out via antiport (periplasm) | Nickel [cytosol] + H+ [periplasm] + Potassium [periplasm] -> H+ [cytosol] + Potassium [cytosol] + Nickel [periplasm] | several | - | WP_046169450.1 and WP_046169955.1 and WP_046171173.1 and WP_074797345.1 | -
Nitrate transport via ABC system (periplasm) | ATP [cytosol] + H2O [cytosol] + Nitrate [periplasm] -> ADP [cytosol] + H+ [cytosol] + Nitrate [cytosol] + Phosphate [cytosol] | several | 3.6.3.26 | WP_046170989.1 and WP_046171004.1 | -
Oxaloacetate transport via proton symport 2 H  periplasm | 2 H+ [periplasm] + Oxaloacetate [periplasm] -> 2 H+ [cytosol] + Oxaloacetate [cytosol] | several | - | WP_082102156.1 | -
Oxalate:Formate antiporter (periplasm) | Formate [cytosol] + Oxalate [periplasm] <-> Oxalate [cytosol] + Formate [periplasm] | several | - | - | -
Phosphatidate transport via ABC system (n-C12:0, periplasm) | ATP [cytosol] + H2O [cytosol] + 1,2-didodecanoyl-sn-glycerol 3-phosphate [cytosol] -> ADP [cytosol] + H+ [cytosol] + Phosphate [cytosol] + 1,2-didodecanoyl-sn-glycerol 3-phosphate [periplasm] | several | - | WP_046170198.1 or WP_082102331.1 | -
Phosphatidate transport via ABC system (n-C14:0, periplasm) | ATP [cytosol] + H2O [cytosol] + 1,2-ditetradecanoyl-sn-glycerol 3-phosphate [cytosol] -> ADP [cytosol] + H+ [cytosol] + Phosphate [cytosol] + 1,2-ditetradecanoyl-sn-glycerol 3-phosphate [periplasm] | several | - | WP_046170198.1 or WP_082102331.1 | -
Phosphatidate transport via ABC system (n-C14:1, periplasm) | ATP [cytosol] + H2O [cytosol] + 1,2-ditetradec-7-enoyl-sn-glycerol 3-phosphate [cytosol] -> ADP [cytosol] + H+ [cytosol] + Phosphate [cytosol] + 1,2-ditetradec-7-enoyl-sn-glycerol 3-phosphate [periplasm] | several | - | WP_046170198.1 or WP_082102331.1 | -
Phosphatidate transport via ABC system (n-C16:0, periplasm) | ATP [cytosol] + H2O [cytosol] + 1,2-dihexadecanoyl-sn-glycerol 3-phosphate [cytosol] -> ADP [cytosol] + H+ [cytosol] + Phosphate [cytosol] + 1,2-dihexadecanoyl-sn-glycerol 3-phosphate [periplasm] | several | - | WP_046170198.1 or WP_082102331.1 | -
Phosphatidate transport via ABC system (n-C16:1, periplasm) | ATP [cytosol] + H2O [cytosol] + 1,2-dihexadec-9-enoyl-sn-glycerol 3-phosphate [cytosol] -> ADP [cytosol] + H+ [cytosol] + Phosphate [cytosol] + 1,2-dihexadec-9-enoyl-sn-glycerol 3-phosphate [periplasm] | several | - | WP_046170198.1 or WP_082102331.1 | -
Phosphatidate transport via ABC system (n-C18:0, periplasm) | ATP [cytosol] + H2O [cytosol] + 1,2-dioctadecanoyl-sn-glycerol 3-phosphate [cytosol] -> ADP [cytosol] + H+ [cytosol] + Phosphate [cytosol] + 1,2-dioctadecanoyl-sn-glycerol 3-phosphate [periplasm] | several | - | WP_046170198.1 or WP_082102331.1 | -
Phosphatidate transport via ABC system (n-C18:1, periplasm) | ATP [cytosol] + H2O [cytosol] + 1,2-dioctadec-11-enoyl-sn-glycerol 3-phosphate [cytosol] -> ADP [cytosol] + H+ [cytosol] + Phosphate [cytosol] + 1,2-dioctadec-11-enoyl-sn-glycerol 3-phosphate [periplasm] | several | - | WP_046170198.1 or WP_082102331.1 | -
Phosphatidylethanolamine transport via ABC system (n-C12:0, periplasm) | ATP [cytosol] + H2O [cytosol] + Phosphatidylethanolamine (didodecanoyl, n-C12:0) [cytosol] -> ADP [cytosol] + H+ [cytosol] + Phosphate [cytosol] + Phosphatidylethanolamine (didodecanoyl, n-C12:0) [periplasm] | several | - | WP_046170198.1 or WP_082102331.1 | -
Phosphatidylethanolamine transport via ABC system (n-C14:0, periplasm) | ATP [cytosol] + H2O [cytosol] + Phosphatidylethanolamine (ditetradecanoyl, n-C14:0) [cytosol] -> ADP [cytosol] + H+ [cytosol] + Phosphate [cytosol] + Phosphatidylethanolamine (ditetradecanoyl, n-C14:0) [periplasm] | several | - | WP_046170198.1 or WP_082102331.1 | -
Phosphatidylethanolamine transport via ABC system (n-C14:1, periplasm) | ATP [cytosol] + H2O [cytosol] + Phosphatidylethanolamine (ditetradec-7-enoyl, n-C14:1) [cytosol] -> ADP [cytosol] + H+ [cytosol] + Phosphate [cytosol] + Phosphatidylethanolamine (ditetradec-7-enoyl, n-C14:1) [periplasm] | several | - | WP_046170198.1 or WP_082102331.1 | -
Phosphatidylethanolamine transport via ABC system (n-C16:0, periplasm) | ATP [cytosol] + H2O [cytosol] + Phosphatidylethanolamine (dihexadecanoyl, n-C16:0) [cytosol] -> ADP [cytosol] + H+ [cytosol] + Phosphate [cytosol] + Phosphatidylethanolamine (dihexadecanoyl, n-C16:0) [periplasm] | several | - | WP_046170198.1 or WP_082102331.1 | -
Phosphatidylethanolamine transport via ABC system (n-C16:1, periplasm) | ATP [cytosol] + H2O [cytosol] + Phosphatidylethanolamine (dihexadec-9enoyl, n-C16:1) [cytosol] -> ADP [cytosol] + H+ [cytosol] + Phosphate [cytosol] + Phosphatidylethanolamine (dihexadec-9enoyl, n-C16:1) [periplasm] | several | - | WP_046170198.1 or WP_082102331.1 | -
Phosphatidylethanolamine transport via ABC system (n-C18:0, periplasm) | ATP [cytosol] + H2O [cytosol] + Phosphatidylethanolamine (dioctadecanoyl, n-C18:0) [cytosol] -> ADP [cytosol] + H+ [cytosol] + Phosphate [cytosol] + Phosphatidylethanolamine (dioctadecanoyl, n-C18:0) [periplasm] | several | - | WP_046170198.1 or WP_082102331.1 | -
Phosphatidylethanolamine transport via ABC system (n-C18:1, periplasm) | ATP [cytosol] + H2O [cytosol] + Phosphatidylethanolamine (dioctadec-11-enoyl, n-C18:1) [cytosol] -> ADP [cytosol] + H+ [cytosol] + Phosphate [cytosol] + Phosphatidylethanolamine (dioctadec-11-enoyl, n-C18:1) [periplasm] | several | - | WP_046170198.1 or WP_082102331.1 | -
Phosphatidylglycerol transport via ABC system (n-C12:0, periplasm) | ATP [cytosol] + H2O [cytosol] + Phosphatidylglycerol (didodecanoyl, n-C12:0) [cytosol] -> ADP [cytosol] + H+ [cytosol] + Phosphate [cytosol] + Phosphatidylglycerol (didodecanoyl, n-C12:0) [periplasm] | several | - | WP_046170198.1 or WP_082102331.1 | -
Phosphatidylglycerol transport via ABC system (n-C14:0, periplasm) | ATP [cytosol] + H2O [cytosol] + Phosphatidylglycerol (ditetradecanoyl, n-C14:0) [cytosol] -> ADP [cytosol] + H+ [cytosol] + Phosphate [cytosol] + Phosphatidylglycerol (ditetradecanoyl, n-C14:0) [periplasm] | several | - | WP_046170198.1 or WP_082102331.1 | -
Phosphatidylglycerol transport via ABC system (n-C14:1, periplasm) | ATP [cytosol] + H2O [cytosol] + Phosphatidylglycerol (ditetradec-7-enoyl, n-C14:1) [cytosol] -> ADP [cytosol] + H+ [cytosol] + Phosphate [cytosol] + Phosphatidylglycerol (ditetradec-7-enoyl, n-C14:1) [periplasm] | several | - | WP_046170198.1 or WP_082102331.1 | -
Phosphatidylglycerol transport via ABC system (n-C16:0, periplasm) | ATP [cytosol] + H2O [cytosol] + Phosphatidylglycerol (dihexadecanoyl, n-C16:0) [cytosol] -> ADP [cytosol] + H+ [cytosol] + Phosphate [cytosol] + Phosphatidylglycerol (dihexadecanoyl, n-C16:0) [periplasm] | several | - | WP_046170198.1 or WP_082102331.1 | -
Phosphatidylglycerol transport via ABC system (n-C16:1, periplasm) | ATP [cytosol] + H2O [cytosol] + Phosphatidylglycerol (dihexadec-9-enoyl, n-C16:1) [cytosol] -> ADP [cytosol] + H+ [cytosol] + Phosphate [cytosol] + Phosphatidylglycerol (dihexadec-9-enoyl, n-C16:1) [periplasm] | several | - | WP_046170198.1 or WP_082102331.1 | -
Phosphatidylglycerol transport via ABC system (n-C18:0, periplasm) | ATP [cytosol] + H2O [cytosol] + Phosphatidylglycerol (dioctadecanoyl, n-C18:0) [cytosol] -> ADP [cytosol] + H+ [cytosol] + Phosphate [cytosol] + Phosphatidylglycerol (dioctadecanoyl, n-C18:0) [periplasm] | several | - | WP_046170198.1 or WP_082102331.1 | -
Phosphatidylglycerol transport via ABC system (n-C18:1, periplasm) | ATP [cytosol] + H2O [cytosol] + Phosphatidylglycerol (dioctadec-11-enoyl, n-C18:1) [cytosol] -> ADP [cytosol] + H+ [cytosol] + Phosphate [cytosol] + Phosphatidylglycerol (dioctadec-11-enoyl, n-C18:1) [periplasm] | several | - | WP_046170198.1 or WP_082102331.1 | -
Phosphatidylglycerophosphate transport via ABC system (n-C12:0, periplasm) | ATP [cytosol] + H2O [cytosol] + Phosphatidylglycerophosphate (didodecanoyl, n-C12:0) [cytosol] -> ADP [cytosol] + H+ [cytosol] + Phosphate [cytosol] + Phosphatidylglycerophosphate (didodecanoyl, n-C12:0) [periplasm] | several | - | WP_046170198.1 or WP_082102331.1 | -
Phosphatidylglycerophosphate transport via ABC system (n-C14:0, periplasm) | ATP [cytosol] + H2O [cytosol] + Phosphatidylglycerophosphate (ditetradecanoyl, n-C14:0) [cytosol] -> ADP [cytosol] + H+ [cytosol] + Phosphate [cytosol] + Phosphatidylglycerophosphate (ditetradecanoyl, n-C14:0) [periplasm] | several | - | WP_046170198.1 or WP_082102331.1 | -
Phosphatidylglycerophosphate transport via ABC system (n-C14:1, periplasm) | ATP [cytosol] + H2O [cytosol] + Phosphatidylglycerophosphate (ditetradec-7-enoyl, n-C14:1) [cytosol] -> ADP [cytosol] + H+ [cytosol] + Phosphate [cytosol] + Phosphatidylglycerophosphate (ditetradec-7-enoyl, n-C14:1) [periplasm] | several | - | WP_046170198.1 or WP_082102331.1 | -
Phosphatidylglycerophosphate transport via ABC system (n-C16:0, periplasm) | ATP [cytosol] + H2O [cytosol] + Phosphatidylglycerophosphate (dihexadecanoyl, n-C16:0) [cytosol] -> ADP [cytosol] + H+ [cytosol] + Phosphate [cytosol] + Phosphatidylglycerophosphate (dihexadecanoyl, n-C16:0) [periplasm] | several | - | WP_046170198.1 or WP_082102331.1 | -
Phosphatidylglycerophosphate transport via ABC system (n-C16:1, periplasm) | ATP [cytosol] + H2O [cytosol] + Phosphatidylglycerophosphate (dihexadec-9-enoyl, n-C16:1) [cytosol] -> ADP [cytosol] + H+ [cytosol] + Phosphate [cytosol] + Phosphatidylglycerophosphate (dihexadec-9-enoyl, n-C16:1) [periplasm] | several | - | WP_046170198.1 or WP_082102331.1 | -
Phosphatidylglycerophosphate transport via ABC system (n-C18:0, periplasm) | ATP [cytosol] + H2O [cytosol] + Phosphatidylglycerophosphate (dioctadecanoyl, n-C18:0) [cytosol] -> ADP [cytosol] + H+ [cytosol] + Phosphate [cytosol] + Phosphatidylglycerophosphate (dioctadecanoyl, n-C18:0) [periplasm] | several | - | WP_046170198.1 or WP_082102331.1 | -
Phosphatidylglycerophosphate transport via ABC system (n-C18:1, periplasm) | ATP [cytosol] + H2O [cytosol] + Phosphatidylglycerophosphate (dioctadec-11-enoyl, n-C18:1) [cytosol] -> ADP [cytosol] + H+ [cytosol] + Phosphate [cytosol] + Phosphatidylglycerophosphate (dioctadec-11-enoyl, n-C18:1) [periplasm] | several | - | WP_046170198.1 or WP_082102331.1 | -
Inorganic diphosphatase (one proton translocation) (periplasm) | H2O [cytosol] + Diphosphate [cytosol] -> 2 Phosphate [cytosol] + H+ [periplasm] | several | 3.6.1.1 | WP_046172446.1 | -
Na+/Propionate symporter (periplasm) | Sodium [periplasm] + Propionate (n-C3:0) [periplasm] -> Sodium [cytosol] + Propionate (n-C3:0) [cytosol] | several | - | - | -
3-phenylpropionate transport via proton symport, reversible (periplasm) | H+ [periplasm] + Phenylpropanoate [periplasm] <-> H+ [cytosol] + Phenylpropanoate [cytosol] | several | - | WP_046171130.1 | -
L-proline transport via ABC system (periplasm) | ATP [cytosol] + H2O [cytosol] + L-Proline [periplasm] -> ADP [cytosol] + H+ [cytosol] + Phosphate [cytosol] + L-Proline [cytosol] | several | - | (WP_046171639.1 and WP_046171640.1 and WP_046171641.1) or (WP_046171990.1 and WP_046171992.1 and WP_046171993.1 and WP_082102211.1) | -
L-proline reversible transport via proton symport (periplasm) | H+ [periplasm] + L-Proline [periplasm] <-> H+ [cytosol] + L-Proline [cytosol] | several | - | - | -
L-Prolinylglycine (Pro-Gly) transport via ABC system (periplasm) | ATP [cytosol] + H2O [cytosol] + L-Prolinylglycine [periplasm] -> ADP [cytosol] + H+ [cytosol] + Phosphate [cytosol] + L-Prolinylglycine [cytosol] | several | - | (WP_046170520.1 and WP_046172233.1 and WP_046172235.1 and WP_046172236.1 and WP_082102249.1) or (WP_046170520.1 and WP_046172235.1 and WP_046172236.1 and WP_082102013.1 and WP_082102249.1) | -
Putrescine transport via ABC system (periplasm) | ATP [cytosol] + H2O [cytosol] + Putrescine [periplasm] -> ADP [cytosol] + H+ [cytosol] + Phosphate [cytosol] + Putrescine [cytosol] | several | 3.6.3.31 | WP_046172755.1 or (WP_046171323.1 and WP_046171324.1 and WP_046171325.1 and WP_046171326.1) | -
D-ribose transport via ABC system (periplasm) | ATP [cytosol] + H2O [cytosol] + D-Ribose [periplasm] -> ADP [cytosol] + H+ [cytosol] + Phosphate [cytosol] + D-Ribose [cytosol] | several | 3.6.3.17 | WP_046170903.1 or (WP_046170008.1 and WP_046170173.1 and WP_046170830.1) or (WP_046170172.1 and WP_046170173.1 and WP_046170830.1) or (WP_046170801.1 and WP_046170892.1 and WP_046170893.1) or (WP_046170800.1 and WP_046170801.1 and WP_046170892.1 and WP_046170893.1) or (WP_046170800.1 and WP_046170801.1 and WP_046170893.1 and WP_046171938.1) or (WP_046170830.1 and WP_046171505.1 and WP_046172354.1 and WP_046172930.1) | -
Salmochelin S4 transport via ABC system periplasm | ATP [cytosol] + H2O [cytosol] + Salmochelin-S4 [cytosol] -> ADP [cytosol] + H+ [cytosol] + Phosphate [cytosol] + Salmochelin-S4 [periplasm] | several | - | WP_046169811.1 | -
Sulfite transport via ABC system (periplasm) | ATP [cytosol] + H2O [cytosol] + Sulfite [periplasm] -> ADP [cytosol] + H+ [cytosol] + Phosphate [cytosol] + Sulfite [cytosol] | several | - | WP_046172636.1 and WP_046172637.1 and WP_046172638.1 and WP_046172701.1 | -
Spermidine transport out via proton antiport (periplasm) | Spermidine [cytosol] + H+ [periplasm] -> H+ [cytosol] + Spermidine [periplasm] | several | - | WP_046171944.1 | -
D Tartrate facilitated transport periplasm | D-tartrate [periplasm] <-> D-tartrate [cytosol] | several | - | - | -
L-tyrosine reversible transport via proton symport (periplasm) | H+ [periplasm] + L-Tyrosine [periplasm] <-> H+ [cytosol] + L-Tyrosine [cytosol] | several | - | WP_046171035.1 | -
UHBZ1t LPAREN pp RPAREN | H+ [periplasm] + 4-Hydroxybenzoate [periplasm] <-> 4-Hydroxybenzoate [cytosol] + H+ [cytosol] | several | - | - | -
L-valine transport via ABC system (periplasm) | ATP [cytosol] + H2O [cytosol] + L-Valine [periplasm] -> ADP [cytosol] + H+ [cytosol] + Phosphate [cytosol] + L-Valine [cytosol] | several | - | WP_046171990.1 and WP_046171992.1 and WP_046171993.1 and WP_082102211.1 | -
Vanillateproton symport transport | H+ [periplasm] + Vanillate [periplasm] <-> H+ [cytosol] + Vanillate [cytosol] | several | - | WP_046171743.1 | -
Vanillinproton symport transport | H+ [periplasm] + Vanillin [periplasm] <-> H+ [cytosol] + Vanillin [cytosol] | several | - | WP_046171743.1 | -
D-xylose transport via ABC system (periplasm) | ATP [cytosol] + H2O [cytosol] + D-Xylose [periplasm] -> ADP [cytosol] + H+ [cytosol] + Phosphate [cytosol] + D-Xylose [cytosol] | several | - | (WP_046171888.1 and WP_046171889.1 and WP_046172030.1) or (WP_046171888.1 and WP_046172030.1 and WP_082102066.1) | -
Zinc transport out via antiport (periplasm) | Zinc [cytosol] + H+ [periplasm] + Potassium [periplasm] -> H+ [cytosol] + Potassium [cytosol] + Zinc [periplasm] | several | - | WP_046169450.1 and WP_046169955.1 and WP_046171173.1 and WP_074797345.1 | -
L-cysteine export via ABC system (cytoplasm to periplasm) | ATP [cytosol] + L-Cysteine [cytosol] + H2O [cytosol] -> ADP [cytosol] + H+ [cytosol] + Phosphate [cytosol] + L-Cysteine [periplasm] | several | 3.6.3.21 | WP_046170182.1 and WP_046170183.1 | -
L-cysteine uptake via ABC system (periplasm) | ATP [cytosol] + H2O [cytosol] + L-Cysteine [periplasm] -> ADP [cytosol] + L-Cysteine [cytosol] + H+ [cytosol] + Phosphate [cytosol] | several | 3.6.3.21 | WP_046170155.1 and WP_052952856.1 and WP_074797690.1 | -
L-cysteine export via facilitated transport | L-Cysteine [cytosol] -> L-Cysteine [periplasm] | several | - | WP_046170588.1 | -
Glutathione export via ABC system (cytoplasm to periplasm) | ATP [cytosol] + Reduced glutathione [cytosol] + H2O [cytosol] -> ADP [cytosol] + H+ [cytosol] + Phosphate [cytosol] + Reduced glutathione [periplasm] | several | - | WP_046170182.1 and WP_046170183.1 | -
Reduced glutathione via ABC system (periplasm) | ATP [cytosol] + H2O [cytosol] + Reduced glutathione [periplasm] -> ADP [cytosol] + Reduced glutathione [cytosol] + H+ [cytosol] + Phosphate [cytosol] | several | - | (WP_046170535.1 and WP_046171417.1 and WP_046171463.1 and WP_082102152.1) or (WP_046171156.1 and WP_046171417.1 and WP_046171794.1 and WP_082102152.1) or (WP_046171417.1 and WP_046171463.1 and WP_046171794.1 and WP_082102152.1) or (WP_046171417.1 and WP_046171463.1 and WP_046172642.1 and WP_082102152.1) | -
L-lysine transport via ABC system (periplasm) | ATP [cytosol] + H2O [cytosol] + L-Lysine [periplasm] -> ADP [cytosol] + H+ [cytosol] + L-Lysine [cytosol] + Phosphate [cytosol] | several | 3.6.3.21 | (WP_046169555.1 and WP_046172181.1) or (WP_046169561.1 and WP_046171550.1 and WP_046171866.1 and WP_046171868.1) or (WP_046171865.1 and WP_046171866.1 and WP_046171867.1 and WP_046171868.1) or (WP_046171865.1 and WP_046171866.1 and WP_046171868.1 and WP_052952856.1) | -
L-lysine transport out via proton antiport (cytoplasm to periplasm) | L-Lysine [cytosol] + H+ [periplasm] -> H+ [cytosol] + L-Lysine [periplasm] | several | - | WP_046172490.1 | -
Melibiose transport in via symport (periplasm) | H+ [periplasm] + Melibiose [periplasm] -> H+ [cytosol] + Melibiose [cytosol] | several | - | - | -
Melibiose transport in via antiport (periplasm) | Melibiose [cytosol] + H+ [periplasm] -> H+ [cytosol] + Melibiose [periplasm] | several | - | WP_046172775.1 | -
L-threonine efflux transport via proton antiport (periplasm) | L-Threonine [cytosol] + H+ [periplasm] -> H+ [cytosol] + L-Threonine [periplasm] | several | - | WP_046171948.1 or WP_082102156.1 | -
L-threonine reversible transport via proton symport (periplasm) | H+ [periplasm] + L-Threonine [periplasm] <-> H+ [cytosol] + L-Threonine [cytosol] | several | - | - | -
L-threonine  via sodium symport (periplasm) | Sodium [periplasm] + L-Threonine [periplasm] -> Sodium [cytosol] + L-Threonine [cytosol] | several | - | - | -